MapMan bin: Protein homeostasis > ubiquitin-proteasome system > ubiquitin-fold protein conjugation > URM conjugation
Species: Triticum turgidum
Database: MapMan bin assignment (PLAZA 5.0)
Identifier: 19.2.2.7
Parent bin: Protein homeostasis > ubiquitin-proteasome system > ubiquitin-fold protein conjugation
Child terms with annotated genes: Protein homeostasis > ubiquitin-proteasome system > ubiquitin-fold protein conjugation > URM conjugation > ubiquitin-fold protein (URM1) (2)

Protein homeostasis > ubiquitin-proteasome system > ubiquitin-fold protein conjugation > URM conjugation > ubiquitin-fold protein (URM1) (2):
TRITD4Bv1G170630, TRITD5Av1G040520
